Other Amino Acid Metabolism in Gloeobacter kilaueensis JS1
Subsystem of EMBL GEMs Gloeobacter kilaueensis JS1, a genome-scale metabolic model of Gloeobacter kilaueensis JS1. It holds 3 reactions and 2 genes.
The model file names no subsystems; reactions are grouped by the subsystem or pathway that their identifiers have in BiGG, VMH, KEGG or MetaCyc, so a group may be only a fragment of its pathway.

reaction | equation | compartment | EC | gene rule | PMID
Choline dehydrogenase | Choline + NAD+ => Betaine aldehyde + H+ + NADH | cytosol | 1.1.1.1 | - | -
D amino acid oxidase | D-Alanine + H2O + O2 => Hydrogen peroxide + Ammonium + Pyruvate | cytosol | 1.4.3.3 | WP_023175564.1 | -
G glutamyltransferase | L-Alanine + Reduced glutathione => Cys-Gly + 5 L Glutamyl L alanine | cytosol | 2.3.2.2 | WP_023172379.1 | -